# Vesicle trafficking > post-Golgi trafficking > vesicle tethering > RAB-GTPase guanyl-nucleotide exchange > RAB-H1 GTPase nucleotide exchange factor (LOT)

Organism: Ananas comosus
Source: MapMan bin assignment (PLAZA 5.0)

Genes assigned to this bin (2):
- Aco015683
- Aco022645

Identifier: 22.3.4.3.1
Parent bin: Vesicle trafficking > post-Golgi trafficking > vesicle tethering > RAB-GTPase guanyl-nucleotide exchange
